CTP biosynthesis via de novo pathway in Sphingomonas aerophila

Class: Pyrimidine metabolism. Proteins placed by automatic annotation (unreviewed entries).

Sub-pathway: UDP from UMP (UMPK route)
Step 1 of 1: UMP kinase (EC 2.7.4.22). Genes: pyrH (FHS94_001536, A0A7W9BCH5)
  UMP + ATP = UDP + ADP [RHEA:24400]

Sub-pathway: CTP from UDP
Step 2 of 2: CTP synthase (glutamine hydrolyzing) (EC 6.3.4.2). Genes: pyrG (FHS94_000608, A0A7W9BAV2)
  UTP + L-glutamine + ATP + H2O = CTP + L-glutamate + ADP + phosphate + 2 H(+) [RHEA:26426]
  UTP + NH4(+) + ATP = CTP + ADP + phosphate + 2 H(+) [RHEA:16597]
  L-glutamine + H2O = L-glutamate + NH4(+) [RHEA:15889]
